Pentose phosphate pathway in Thermincola carboxydiphila JR

Class: Carbohydrate degradation. Proteins placed by automatic annotation (unreviewed entries).

Sub-pathway: D-glyceraldehyde 3-phosphate and beta-D-fructose 6-phosphate from D-ribose 5-phosphate and D-xylulose 5-phosphate (non-oxidative stage)
Step 2 of 3: transaldolase (EC 2.2.1.2). Genes: tal (TherJR_2915, D5XDK1)
  D-sedoheptulose 7-phosphate + D-glyceraldehyde 3-phosphate = D-erythrose 4-phosphate + beta-D-fructose 6-phosphate [RHEA:17053]
